Teichoic acid biosynthesis - Ornithinimicrobium avium
KEGG pathway orn00552
Organism: Ornithinimicrobium avium (Prokaryotes > Bacteria > Actinomycetota > Ornithinimicrobium)
The steps and any description are KEGG's general ones. This genome's genes are matched to them by orthology.
Only part of this genome's gene assignments is listed here.
Class: Metabolism > Glycan biosynthesis and metabolism

Teichoic acids (TAs) are a class of cell surface glycopolymers found in the cell wall of Gram-positive bacteria. They are anionic polymers consisting of glycerol phosphate (GroP) or ribitol phosphate (RboP) repeat units linked by phosphodiester bonds. There are two types of teichoic acids: wall teichoic acid (WTA), which is attached to peptidoglycan by a disaccharide linkage unit, and lipoteichoic acid (LTA), which is attached to the plasma membrane by the Glc-DAG anchor. The repat units of both WTA and LTA may further be modified by glycosyl residues and/or D-alanine esters, generating structural variations.

Reactions
  di-trans,poly-cis-Undecaprenyl diphosphate => di-trans,poly-cis-Undecaprenyl phosphate. di-trans,poly-cis-Undecaprenyl diphosphate + H2O <=> di-trans,poly-cis-Undecaprenyl phosphate + Orthophosphate (R05627, EC 3.6.1.27). Catalysed by undecaprenyl-diphosphatase: DV701_06900.
  UDP-N-acetyl-D-glucosamine + di-trans,poly-cis-Undecaprenyl phosphate => N-Acetyl-alpha-D-glucosaminyl-diphospho-ditrans,octacis-undecaprenol. UDP-N-acetyl-D-glucosamine + di-trans,poly-cis-Undecaprenyl phosphate <=> N-Acetyl-alpha-D-glucosaminyl-diphospho-ditrans,octacis-undecaprenol + UMP (R12859, EC 2.7.8.33). Catalysed by UDP-GlcNAc:undecaprenyl-phosphate/decaprenyl-phosphate GlcNAc-1-phosphate transferase: DV701_08315.
  N-Acetyl-alpha-D-glucosaminyl-diphospho-ditrans,octacis-undecaprenol + UDP-N-acetyl-D-mannosamine => N-Acetyl-beta-D-mannosaminyl-(1->4)-N-acetyl-alpha-D-glucosaminyl-diphospho-ditrans,octacis-undecaprenol. UDP-N-acetyl-D-mannosamine + N-Acetyl-alpha-D-glucosaminyl-diphospho-ditrans,octacis-undecaprenol <=> N-Acetyl-beta-D-mannosaminyl-(1->4)-N-acetyl-alpha-D-glucosaminyl-diphospho-ditrans,octacis-undecaprenol + UDP (R06129, EC 2.4.1.187). Catalysed by N-acetylglucosaminyldiphosphoundecaprenol N-acetyl-beta-D-mannosaminyltransferase: DV701_09940.
  Phosphatidylglycerol + Glc2-DAG => GroP-Glc2DAG. Phosphatidylglycerol + Glc2-DAG <=> 1,2-Diacyl-sn-glycerol + GroP-Glc2DAG (R12900, EC 2.7.8.20). Catalysed by lipoteichoic acid synthase: DV701_05360, DV701_17895.
  Phosphatidylglycerol + GroP-Glc2DAG => Polyglycerolphosphate lipoteichoic acid. n Phosphatidylglycerol + GroP-Glc2DAG <=> n 1,2-Diacyl-sn-glycerol + Polyglycerolphosphate lipoteichoic acid (R12901). Catalysed by lipoteichoic acid synthase: DV701_05360, DV701_17895.
  UDP-D-glucose + 1,2-Diacyl-sn-glycerol => alpha-Glc-DAG. UDP-D-glucose + 1,2-Diacyl-sn-glycerol <=> UDP + alpha-Glc-DAG (R12902, EC 2.4.1.337). Catalysed by 1,2-diacylglycerol 3-alpha-glucosyltransferase: DV701_07875, DV701_15600.
  UDP-D-galactose + alpha-Glc-DAG => GalGlc-DAG. UDP-D-galactose + alpha-Glc-DAG <=> UDP + GalGlc-DAG (R12903, EC 2.4.1.-). Catalysed by 1,2-diacylglycerol-3-alpha-glucose alpha-1,2-galactosyltransferase: DV701_15590.
  Phosphatidylglycerol + GroP-Gal-Glc-DAG => Polyglycerolphosphate lipoteichoic acid. n Phosphatidylglycerol + GroP-Gal-Glc-DAG <=> n 1,2-Diacyl-sn-glycerol + Polyglycerolphosphate lipoteichoic acid (R12813). Catalysed by lipoteichoic acid synthase: DV701_05360, DV701_17895.
